L-leucine biosynthesis in Intestinibaculum porci

Class: Amino-acid biosynthesis. Proteins placed by automatic annotation (unreviewed entries).

Sub-pathway: L-leucine from 3-methyl-2-oxobutanoate
Step 1 of 4: 2-isopropylmalate synthase (EC 2.3.3.13). Genes: leuA (SG0102_05610, A0A3G9J397)
  3-methyl-2-oxobutanoate + acetyl-CoA + H2O = (2S)-2-isopropylmalate + CoA + H(+) [RHEA:21524]
Step 2 of 4: 3-isopropylmalate dehydratase (EC 4.2.1.33). Genes: leuC (SG0102_05640, A0A3G9J3A4), leuD (SG0102_05650, A0A3G9JI80)
  (2R,3S)-3-isopropylmalate = (2S)-2-isopropylmalate [RHEA:32287]
Step 3 of 4: 3-isopropylmalate dehydrogenase (EC 1.1.1.85). Genes: leuB (SG0102_05660, A0A3G9J4W6)
  (2R,3S)-3-isopropylmalate + NAD(+) = 4-methyl-2-oxopentanoate + CO2 + NADH [RHEA:32271]
Step 4 of 4: branched-chain-amino-acid transaminase (EC 2.6.1.42). Genes: ilvK (SG0102_11040, A0A3G9J505)
  L-valine + 2-oxoglutarate = 3-methyl-2-oxobutanoate + L-glutamate [RHEA:24813]
  L-leucine + 2-oxoglutarate = 4-methyl-2-oxopentanoate + L-glutamate [RHEA:18321]
  L-isoleucine + 2-oxoglutarate = (S)-3-methyl-2-oxopentanoate + L-glutamate [RHEA:24801]
